AGORA2 Lactobacillus gasseri ERR1204024: Fatty acid synthesis
Organism: Lactobacillus gasseri ERR1204024
88 reactions and 1 gene.
Reactions are grouped by the subsystem they have in other AGORA2 strains.

reaction | equation | compartment | EC | gene rule | PMID
10-methyl-3-oxo-undecanoyl-ACPNADP+ oxidoreductase | 10-methyl-3-oxo-undecanoyl-ACP + H+ + NADPH <-> 10-methyl-3-hydroxy-undecanoyl-ACP + NADP+ | cytoplasm | 1.1.1.100 | ERR1204024.contigs.RAST.CDS.275 | -
12-methyl-3-oxo-tridecanoyl-ACPNADP+ oxidoreductase | 12-methyl-3-oxo-tridecanoyl-ACP + H+ + NADPH <-> 12-methyl-3-hydroxy-tridecanoyl-ACP + NADP+ | cytoplasm | 1.1.1.100 | ERR1204024.contigs.RAST.CDS.275 | -
14-methyl-3-oxo-pentadecanoyl-ACPNADP+ oxidoreductase | 14-methyl-3-oxo-pentadecanoyl-ACP + H+ + NADPH <-> 14-methyl-3-hydroxy-pentadecanoyl-ACP + NADP+ | cytoplasm | 1.1.1.100 | ERR1204024.contigs.RAST.CDS.275 | -
4-methyl-3-oxo-pentanoyl-ACPNADP+ oxidoreductase | 4-methyl-3-oxo-pentanoyl-ACP + H+ + NADPH <-> 4-methyl-3-hydroxy-pentanoyl-ACP + NADP+ | cytoplasm | 1.1.1.100 | ERR1204024.contigs.RAST.CDS.275 | -
6-methyl-3-oxo-heptanoyl-ACPNADP+ oxidoreductase | 6-methyl-3-oxo-heptanoyl-ACP + H+ + NADPH <-> 6-methyl-3-hydroxy-heptanoyl-ACP + NADP+ | cytoplasm | 1.1.1.100 | ERR1204024.contigs.RAST.CDS.275 | -
8-methyl-3-oxo-nonanoyl-ACPNADP+ oxidoreductase | 8-methyl-3-oxo-nonanoyl-ACP + H+ + NADPH <-> 8-methyl-3-hydroxy-nonanoyl-ACP + NADP+ | cytoplasm | 1.1.1.100 | ERR1204024.contigs.RAST.CDS.275 | -
3-hydroxyacyl-[acyl-carrier-protein] dehydratase (n-C10:0) | (R)-3-Hydroxydecanoyl-[acyl-carrier protein] -> H2O + trans-Dec-2-enoyl-[acyl-carrier protein] | cytoplasm | 4.2.1.59 | - | -
enoyl-[acyl-carrier-protein] reductase (NADH) (n-C10:0) | H+ + NADH + trans-Dec-2-enoyl-[acyl-carrier protein] -> Decanoyl-ACP (n-C10:0ACP) + NAD+ | cytoplasm | 1.3.1.9 | - | -
3-oxoacyl-[acyl-carrier-protein] synthase (n-C12:0) | Decanoyl-ACP (n-C10:0ACP) + H+ + Malonyl-[acyl-carrier protein] -> 3-Oxododecanoyl-[acyl-carrier protein] + acyl carrier protein + CO2 | cytoplasm | 2.3.1.41 | - | -
3-oxoacyl-[acyl-carrier-protein] reductase (n-C12:0) | 3-Oxododecanoyl-[acyl-carrier protein] + H+ + NADPH <-> (R)-3-Hydroxydodecanoyl-[acyl-carrier protein] + NADP+ | cytoplasm | 1.1.1.100 | ERR1204024.contigs.RAST.CDS.275 | -
3-hydroxyacyl-[acyl-carrier-protein] dehydratase (n-C12:0) | (R)-3-Hydroxydodecanoyl-[acyl-carrier protein] -> H2O + trans-Dodec-2-enoyl-[acyl-carrier protein] | cytoplasm | 4.2.1.59 | - | -
enoyl-[acyl-carrier-protein] reductase (NADH) (n-C12:0) | H+ + NADH + trans-Dodec-2-enoyl-[acyl-carrier protein] -> Dodecanoyl-ACP (n-C12:0ACP) + NAD+ | cytoplasm | 1.3.1.9 | - | -
3-oxoacyl-[acyl-carrier-protein] synthase (n-C14:0) | Dodecanoyl-ACP (n-C12:0ACP) + H+ + Malonyl-[acyl-carrier protein] -> 3-Oxotetradecanoyl-[acyl-carrier protein] + acyl carrier protein + CO2 | cytoplasm | 2.3.1.41 | - | -
3-oxoacyl-[acyl-carrier-protein] reductase (n-C14:0) | 3-Oxotetradecanoyl-[acyl-carrier protein] + H+ + NADPH <-> (R)-3-Hydroxytetradecanoyl-[acyl-carrier protein] + NADP+ | cytoplasm | 1.1.1.100 | ERR1204024.contigs.RAST.CDS.275 | -
3-hydroxyacyl-[acyl-carrier-protein] dehydratase (n-C14:0) | (R)-3-Hydroxytetradecanoyl-[acyl-carrier protein] -> H2O + trans-Tetradec-2-enoyl-[acyl-carrier protein] | cytoplasm | 4.2.1.59 | - | -
enoyl-[acyl-carrier-protein] reductase (NADH) (n-C14:0) | H+ + NADH + trans-Tetradec-2-enoyl-[acyl-carrier protein] -> Myristoyl-ACP (n-C14:0ACP) + NAD+ | cytoplasm | 1.3.1.9 | - | -
3-oxoacyl-[acyl-carrier-protein] synthase (n-C16:0) | H+ + Malonyl-[acyl-carrier protein] + Myristoyl-ACP (n-C14:0ACP) -> 3-Oxohexadecanoyl-[acyl-carrier protein] + acyl carrier protein + CO2 | cytoplasm | 2.3.1.41 | - | -
3-oxoacyl-[acyl-carrier-protein] reductase (n-C16:0) | 3-Oxohexadecanoyl-[acyl-carrier protein] + H+ + NADPH <-> R-3-hydroxypalmitoyl-[acyl-carrier protein] + NADP+ | cytoplasm | 1.1.1.100 | ERR1204024.contigs.RAST.CDS.275 | -
3-hydroxyacyl-[acyl-carrier-protein] dehydratase (n-C16:0) | R-3-hydroxypalmitoyl-[acyl-carrier protein] -> H2O + trans-Hexadec-2-enoyl-[acyl-carrier protein] | cytoplasm | 4.2.1.59 | - | -
enoyl-[acyl-carrier-protein] reductase (NADH) (n-C16:0) | H+ + NADH + trans-Hexadec-2-enoyl-[acyl-carrier protein] -> NAD+ + Palmitoyl-ACP (n-C16:0ACP) | cytoplasm | 1.3.1.9 | - | -
3-oxoacyl-[acyl-carrier-protein] synthase (n-C18:0) | H+ + Malonyl-[acyl-carrier protein] + Palmitoyl-ACP (n-C16:0ACP) -> 3-Oxooctadecanoyl-[acyl-carrier protein] + acyl carrier protein + CO2 | cytoplasm | 2.3.1.41 | - | -
3-oxoacyl-[acyl-carrier-protein] reductase (n-C18:0) | 3-Oxooctadecanoyl-[acyl-carrier protein] + H+ + NADPH <-> (R)-3-Hydroxyoctadecanoyl-[acyl-carrier protein] + NADP+ | cytoplasm | 1.1.1.100 | ERR1204024.contigs.RAST.CDS.275 | -
3-hydroxyacyl-[acyl-carrier-protein] dehydratase (n-C18:0) | (R)-3-Hydroxyoctadecanoyl-[acyl-carrier protein] -> H2O + trans-octadec-2-enoyl-[acyl-carrier protein] | cytoplasm | 4.2.1.59 | - | -
enoyl-[acyl-carrier-protein] reductase (NADH) (n-C18:0) | H+ + NADH + trans-octadec-2-enoyl-[acyl-carrier protein] -> NAD+ + Octadecanoyl-ACP (n-C18:0ACP) | cytoplasm | 1.3.1.9 | - | -
Fatty acid biosynthesis (n-C18:0), reversed | 7 acyl carrier protein + 7 CO2 + 8 H2O + 16 NADP+ + Octadecanoyl-ACP (n-C18:0ACP) -> Acetoacetyl-ACP + 23 H+ + 7 Malonyl-[acyl-carrier protein] + 16 NADPH | cytoplasm | - | - | -
3-oxoacyl-[acyl-carrier-protein] reductase (n-C4:0) | Acetoacetyl-ACP + H+ + NADPH <-> (3R)-3-Hydroxyacyl-[acyl-carrier protein] + NADP+ | cytoplasm | 1.1.1.100 | ERR1204024.contigs.RAST.CDS.275 | -
3-hydroxyacyl-[acyl-carrier-protein] dehydratase (n-C4:0) | (3R)-3-Hydroxyacyl-[acyl-carrier protein] -> But-2-enoyl-[acyl-carrier protein] + H2O | cytoplasm | 4.2.1.59 | - | -
enoyl-[acyl-carrier-protein] reductase (NADH) (n-C4:0) | But-2-enoyl-[acyl-carrier protein] + H+ + NADH -> Butyryl-ACP (n-C4:0ACP) + NAD+ | cytoplasm | 1.3.1.9 | - | -
3-oxoacyl-[acyl-carrier-protein] synthase (n-C6:0) | Butyryl-ACP (n-C4:0ACP) + H+ + Malonyl-[acyl-carrier protein] -> 3-Oxohexanoyl-[acyl-carrier protein] + acyl carrier protein + CO2 | cytoplasm | 2.3.1.41 | - | -
3-oxoacyl-[acyl-carrier-protein] reductase (n-C6:0) | 3-Oxohexanoyl-[acyl-carrier protein] + H+ + NADPH <-> (R)-3-Hydroxyhexanoyl-[acyl-carrier protein] + NADP+ | cytoplasm | 1.1.1.100 | ERR1204024.contigs.RAST.CDS.275 | -
3-hydroxyacyl-[acyl-carrier-protein] dehydratase (n-C6:0) | (R)-3-Hydroxyhexanoyl-[acyl-carrier protein] -> H2O + trans-Hex-2-enoyl-[acyl-carrier protein] | cytoplasm | 4.2.1.59 | - | -
enoyl-[acyl-carrier-protein] reductase (NADH) (n-C6:0) | H+ + NADH + trans-Hex-2-enoyl-[acyl-carrier protein] -> Hexanoyl-ACP (n-C6:0ACP) + NAD+ | cytoplasm | 1.3.1.9 | - | -
3-oxoacyl-[acyl-carrier-protein] synthase (n-C8:0) | H+ + Hexanoyl-ACP (n-C6:0ACP) + Malonyl-[acyl-carrier protein] -> 3-Oxooctanoyl-[acyl-carrier protein] + acyl carrier protein + CO2 | cytoplasm | 2.3.1.41 | - | -
3-oxoacyl-[acyl-carrier-protein] reductase (n-C8:0) | 3-Oxooctanoyl-[acyl-carrier protein] + H+ + NADPH <-> (R)-3-Hydroxyoctanoyl-[acyl-carrier protein] + NADP+ | cytoplasm | 1.1.1.100 | ERR1204024.contigs.RAST.CDS.275 | -
3-hydroxyacyl-[acyl-carrier-protein] dehydratase (n-C8:0) | (R)-3-Hydroxyoctanoyl-[acyl-carrier protein] -> H2O + trans-Oct-2-enoyl-[acyl-carrier protein] | cytoplasm | 4.2.1.59 | - | -
enoyl-[acyl-carrier-protein] reductase (NADH) (n-C8:0) | H+ + NADH + trans-Oct-2-enoyl-[acyl-carrier protein] -> NAD+ + Octanoyl-ACP (n-C8:0ACP) | cytoplasm | 1.3.1.9 | - | -
3-oxoacyl-[acyl-carrier-protein] synthase (n-C10:0) | H+ + Malonyl-[acyl-carrier protein] + Octanoyl-ACP (n-C8:0ACP) -> 3-Oxodecanoyl-[acyl-carrier protein] + acyl carrier protein + CO2 | cytoplasm | 2.3.1.41 | - | -
3-oxoacyl-[acyl-carrier-protein] reductase (n-C10:0) | 3-Oxodecanoyl-[acyl-carrier protein] + H+ + NADPH <-> (R)-3-Hydroxydecanoyl-[acyl-carrier protein] + NADP+ | cytoplasm | 1.1.1.100 | ERR1204024.contigs.RAST.CDS.275 | -
acyl-[acyl-carrier-protein] synthetase  (n-C18:0) | acyl carrier protein + ATP + octadecanoate (n-C18:0) -> AMP + Octadecanoyl-ACP (n-C18:0ACP) + Diphosphate | cytoplasm | 6.2.1.20 | - | -
10-methyl-dodecanoyl-ACPmalonyl-[acyl-carrier-protein] C-acyltransferase (decarboxylating) | 10-methyl-dodecanoyl-ACP + H+ + Malonyl-[acyl-carrier protein] -> 12-methyl-3-oxo-tetra-decanoyl-ACP + acyl carrier protein + CO2 | cytoplasm | 2.3.1.41 | - | -
12-methyl-3-oxo-tetra-decanoyl-ACPNADP+ oxidoreductase | 12-methyl-3-oxo-tetra-decanoyl-ACP + H+ + NADPH <-> 12-methyl-3-hydroxy-tetra-decanoyl-ACP + NADP+ | cytoplasm | 1.1.1.100 | ERR1204024.contigs.RAST.CDS.275 | -
12-methyl-3-hydroxy-tetra-decanoyl-ACP hydro-lyase | 12-methyl-3-hydroxy-tetra-decanoyl-ACP -> 12-methyl-trans-tetra-dec-2-enoyl-ACP + H2O | cytoplasm | 4.2.1.59 | - | -
12-methyl-trans-tetra-dec-2-enoyl-ACPNAD+ oxidoreductase (A-specific) | 12-methyl-trans-tetra-dec-2-enoyl-ACP + H+ + NADH -> 12-methyl-tetra-decanoyl-ACP + NAD+ | cytoplasm | 1.3.1.9 | - | -
12-methyl-tetra-decanoyl-ACPmalonyl-[acyl-carrier-protein] C-acyltransferase (decarboxylating) | 12-methyl-tetra-decanoyl-ACP + H+ + Malonyl-[acyl-carrier protein] -> 14-methyl-3-oxo-hexa-decanoyl-ACP + acyl carrier protein + CO2 | cytoplasm | 2.3.1.41 | - | -
14-methyl-3-oxo-hexa-decanoyl-ACPNADP+ oxidoreductase | 14-methyl-3-oxo-hexa-decanoyl-ACP + H+ + NADPH <-> 14-methyl-3-hydroxy-hexa-decanoyl-ACP + NADP+ | cytoplasm | 1.1.1.100 | ERR1204024.contigs.RAST.CDS.275 | -
14-methyl-3-hydroxy-hexa-decanoyl-ACP hydro-lyase | 14-methyl-3-hydroxy-hexa-decanoyl-ACP -> 14-methyl-trans-hexa-dec-2-enoyl-ACP + H2O | cytoplasm | 4.2.1.59 | - | -
14mtpalm2eACP[c][e]:nad[c]P+ oxidoreductase (A-specific) | 14-methyl-trans-hexa-dec-2-enoyl-ACP + H+ + NADPH -> 14-methyl-hexa-decanoyl-ACP + NADP+ | cytoplasm | 1.3.1.10 | - | -
11-methyl-dodecanoyl-ACPmalonyl-[acyl-carrier-protein] C-acyltransferase (decarboxylating) | 11-methyl-dodecanoyl-ACP + H+ + Malonyl-[acyl-carrier protein] -> 13-methyl-3-oxo-tetra-decanoyl-ACP + acyl carrier protein + CO2 | cytoplasm | 2.3.1.41 | - | -
13-methyl-3-oxo-tetra-decanoyl-ACPNADP+ oxidoreductase | 13-methyl-3-oxo-tetra-decanoyl-ACP + H+ + NADPH <-> 13-methyl-3-hydroxy-tetra-decanoyl-ACP + NADP+ | cytoplasm | 1.1.1.100 | ERR1204024.contigs.RAST.CDS.275 | -
13-methyl-3-hydroxy-tetra-decanoyl-ACP hydro-lyase | 13-methyl-3-hydroxy-tetra-decanoyl-ACP -> 13-methyl-trans-tetra-dec-2-enoyl-ACP + H2O | cytoplasm | 4.2.1.59 | - | -
13-methyl-trans-tetra-dec-2-enoyl-ACPNAD+ oxidoreductase (A-specific) | 13-methyl-trans-tetra-dec-2-enoyl-ACP + H+ + NADH -> 13-methyl-tetra-decanoyl-ACP + NAD+ | cytoplasm | 1.3.1.9 | - | -
13-methyl-tetra-decanoyl-ACPmalonyl-[acyl-carrier-protein] C-acyltransferase (decarboxylating) | 13-methyl-tetra-decanoyl-ACP + H+ + Malonyl-[acyl-carrier protein] -> 15-methyl-3-oxo-hexa-decanoyl-ACP + acyl carrier protein + CO2 | cytoplasm | 2.3.1.41 | - | -
15-methyl-3-oxo-hexa-decanoyl-ACPNADP+ oxidoreductase | 15-methyl-3-oxo-hexa-decanoyl-ACP + H+ + NADPH <-> 15-methyl-3-hydroxy-hexa-decanoyl-ACP + NADP+ | cytoplasm | 1.1.1.100 | ERR1204024.contigs.RAST.CDS.275 | -
15-methyl-3-hydroxy-hexa-decanoyl-ACP hydro-lyase | 15-methyl-3-hydroxy-hexa-decanoyl-ACP -> 15-methyl-trans-hexa-dec-2-enoyl-ACP + H2O | cytoplasm | 4.2.1.59 | - | -
15mtpalm2eACP[c][e]:nad[c]P+ oxidoreductase (A-specific) | 15-methyl-trans-hexa-dec-2-enoyl-ACP + H+ + NADPH -> 15-methyl-hexa-decanoyl-ACP + NADP+ | cytoplasm | 1.3.1.10 | - | -
3-methylbutanoyl-ACPmalonyl-[acyl-carrier-protein] C-acyltransferase (decarboxylating) | 3-methylbutanoyl-ACP,isovaleryl-ACP + H+ + Malonyl-[acyl-carrier protein] -> 5-methyl-3-oxo-hexanoyl-ACP + acyl carrier protein + CO2 | cytoplasm | 2.3.1.41 | - | -
5-methyl-3-oxo-hexanoyl-ACPNADP+ oxidoreductase | 5-methyl-3-oxo-hexanoyl-ACP + H+ + NADPH <-> 5-methyl-3-hydroxy-hexanoyl-ACP + NADP+ | cytoplasm | 1.1.1.100 | ERR1204024.contigs.RAST.CDS.275 | -
5-methyl-3-hydroxy-hexanoyl-ACP hydro-lyase | 5-methyl-3-hydroxy-hexanoyl-ACP -> 5-methyl-trans-hex-2-enoyl-ACP + H2O | cytoplasm | 4.2.1.59 | - | -
5mthex2eACP[c][e]:nad[c]P+ oxidoreductase (A-specific) | 5-methyl-trans-hex-2-enoyl-ACP + H+ + NADPH -> 5-methyl-hexanoyl-ACP + NADP+ | cytoplasm | 1.3.1.10 | - | -
5-methyl-hexanoyl-ACPmalonyl-[acyl-carrier-protein] C-acyltransferase (decarboxylating) | 5-methyl-hexanoyl-ACP + H+ + Malonyl-[acyl-carrier protein] -> 7-methyl-3-oxo-octanoyl-ACP + acyl carrier protein + CO2 | cytoplasm | 2.3.1.41 | - | -
7-methyl-3-oxo-octanoyl-ACPNADP+ oxidoreductase | 7-methyl-3-oxo-octanoyl-ACP + H+ + NADPH <-> 7-methyl-3-hydroxy-octanoyl-ACP + NADP+ | cytoplasm | 1.1.1.100 | ERR1204024.contigs.RAST.CDS.275 | -
7-methyl-3-hydroxy-octanoyl-ACP hydro-lyase | 7-methyl-3-hydroxy-octanoyl-ACP -> 7-methyl-trans-oct-2-enoyl-ACP + H2O | cytoplasm | 4.2.1.59 | - | -
7mtoct2eACP[c][e]:nad[c]P+ oxidoreductase (A-specific) | 7-methyl-trans-oct-2-enoyl-ACP + H+ + NADPH -> 7-methyl-octanoyl-ACP + NADP+ | cytoplasm | 1.3.1.10 | - | -
7-methyl-octanoyl-ACPmalonyl-[acyl-carrier-protein] C-acyltransferase (decarboxylating) | 7-methyl-octanoyl-ACP + H+ + Malonyl-[acyl-carrier protein] -> 9-methyl-3-oxo-decanoyl-ACP + acyl carrier protein + CO2 | cytoplasm | 2.3.1.41 | - | -
9-methyl-3-oxo-decanoyl-ACPNADP+ oxidoreductase | 9-methyl-3-oxo-decanoyl-ACP + H+ + NADPH <-> 9-methyl-3-hydroxy-decanoyl-ACP + NADP+ | cytoplasm | 1.1.1.100 | ERR1204024.contigs.RAST.CDS.275 | -
9-methyl-3-hydroxy-decanoyl-ACP hydro-lyase | 9-methyl-3-hydroxy-decanoyl-ACP -> 9-methyl-trans-dec-2-enoyl-ACP + H2O | cytoplasm | 4.2.1.59 | - | -
9-methyl-trans-dec-2-enoyl-ACPNAD+ oxidoreductase (A-specific) | 9-methyl-trans-dec-2-enoyl-ACP + H+ + NADH -> 9-methyl-decanoyl-ACP + NAD+ | cytoplasm | 1.3.1.9 | - | -
9-methyl-decanoyl-ACPmalonyl-[acyl-carrier-protein] C-acyltransferase (decarboxylating) | 9-methyl-decanoyl-ACP + H+ + Malonyl-[acyl-carrier protein] -> 11-methyl-3-oxo-dodecanoyl-ACP + acyl carrier protein + CO2 | cytoplasm | 2.3.1.41 | - | -
11-methyl-3-oxo-dodecanoyl-ACPNADP+ oxidoreductase | 11-methyl-3-oxo-dodecanoyl-ACP + H+ + NADPH <-> 11-methyl-3-hydroxy-dodecanoyl-ACP + NADP+ | cytoplasm | 1.1.1.100 | ERR1204024.contigs.RAST.CDS.275 | -
11-methyl-3-hydroxy-dodecanoyl-ACP hydro-lyase | 11-methyl-3-hydroxy-dodecanoyl-ACP -> 11-methyl-trans-dodec-2-enoyl-ACP + H2O | cytoplasm | 4.2.1.59 | - | -
11-methyl-trans-dodec-2-enoyl-ACPNAD+ oxidoreductase (A-specific) | 11-methyl-trans-dodec-2-enoyl-ACP + H+ + NADH -> 11-methyl-dodecanoyl-ACP + NAD+ | cytoplasm | 1.3.1.9 | - | -
4-methyl-3-oxo-hexanoyl-ACPmalonyl-[acyl-carrier-protein] C-acyltransferase (decarboxylating) | 2-methylbutanoyl-ACP,2-methylbutyryl-ACP + H+ + Malonyl-[acyl-carrier protein] -> 4-methyl-3-oxo-hexanoyl-ACP + acyl carrier protein + CO2 | cytoplasm | 2.3.1.41 | - | -
4-methyl-3-oxo-hexanoyl-ACPNADP+ oxidoreductase | 4-methyl-3-oxo-hexanoyl-ACP + H+ + NADPH <-> 4-methyl-3-hydroxy-hexanoyl-ACP + NADP+ | cytoplasm | 1.1.1.100 | ERR1204024.contigs.RAST.CDS.275 | -
4-methyl-3-hydroxy-hexanoyl-ACP hydro-lyase | 4-methyl-3-hydroxy-hexanoyl-ACP -> 4-methyl-trans-hex-2-enoyl-ACP + H2O | cytoplasm | 4.2.1.59 | - | -
4mthex2eACP[c][e]:nad[c]P+ oxidoreductase (A-specific) | 4-methyl-trans-hex-2-enoyl-ACP + H+ + NADPH -> 4-methyl-hexanoyl-ACP + NADP+ | cytoplasm | 1.3.1.10 | - | -
4-methyl-hexanoyl-ACPmalonyl-[acyl-carrier-protein] C-acyltransferase (decarboxylating) | 4-methyl-hexanoyl-ACP + H+ + Malonyl-[acyl-carrier protein] -> 6-methyl-3-oxo-octanoyl-ACP + acyl carrier protein + CO2 | cytoplasm | 2.3.1.41 | - | -
6-methyl-3-oxo-octanoyl-ACPNADP+ oxidoreductase | 6-methyl-3-oxo-octanoyl-ACP + H+ + NADPH <-> 6-methyl-3-hydroxy-octanoyl-ACP + NADP+ | cytoplasm | 1.1.1.100 | ERR1204024.contigs.RAST.CDS.275 | -
6-methyl-3-hydroxy-octanoyl-ACP hydro-lyase | 6-methyl-3-hydroxy-octanoyl-ACP -> 6-methyl-trans-oct-2-enoyl-ACP + H2O | cytoplasm | 4.2.1.59 | - | -
6-methyl-trans-oct-2-enoyl-ACPNAD+ oxidoreductase (A-specific) | 6-methyl-trans-oct-2-enoyl-ACP + H+ + NADH -> 6-methyl-octanoyl-ACP + NAD+ | cytoplasm | 1.3.1.9 | - | -
6-methyl-octanoyl-ACPmalonyl-[acyl-carrier-protein] C-acyltransferase (decarboxylating) | 6-methyl-octanoyl-ACP + H+ + Malonyl-[acyl-carrier protein] -> 8-methyl-3-oxo-decanoyl-ACP + acyl carrier protein + CO2 | cytoplasm | 2.3.1.41 | - | -
8-methyl-3-oxo-decanoyl-ACPNADP+ oxidoreductase | 8-methyl-3-oxo-decanoyl-ACP + H+ + NADPH <-> 8-methyl-3-hydroxy-decanoyl-ACP + NADP+ | cytoplasm | 1.1.1.100 | ERR1204024.contigs.RAST.CDS.275 | -
8-methyl-3-hydroxy-decanoyl-ACP hydro-lyase | 8-methyl-3-hydroxy-decanoyl-ACP -> 8-methyl-trans-dec-2-enoyl-ACP + H2O | cytoplasm | 4.2.1.59 | - | -
8-methyl-trans-dec-2-enoyl-ACPNAD+ oxidoreductase (A-specific) | 8-methyl-trans-dec-2-enoyl-ACP + H+ + NADH -> 8-methyl-decanoyl-ACP + NAD+ | cytoplasm | 1.3.1.9 | - | -
8-methyl-decanoyl-ACPmalonyl-[acyl-carrier-protein] C-acyltransferase (decarboxylating) | 8-methyl-decanoyl-ACP + H+ + Malonyl-[acyl-carrier protein] -> 10-methyl-3-oxo-dodecanoyl-ACP + acyl carrier protein + CO2 | cytoplasm | 2.3.1.41 | - | -
10-methyl-3-oxo-dodecanoyl-ACPNADP+ oxidoreductase | 10-methyl-3-oxo-dodecanoyl-ACP + H+ + NADPH <-> 10-methyl-3-hydroxy-dodecanoyl-ACP + NADP+ | cytoplasm | 1.1.1.100 | ERR1204024.contigs.RAST.CDS.275 | -
10-methyl-3-hydroxy-dodecanoyl-ACP hydro-lyase | 10-methyl-3-hydroxy-dodecanoyl-ACP -> 10-methyl-trans-dodec-2-enoyl-ACP + H2O | cytoplasm | 4.2.1.59 | - | -
10mtddec2eACP[c][e]:nad[c]P+ oxidoreductase (A-specific) | 10-methyl-trans-dodec-2-enoyl-ACP + H+ + NADPH -> 10-methyl-dodecanoyl-ACP + NADP+ | cytoplasm | 1.3.1.10 | - | -
beta-ketoacyl-ACP synthase | Acetyl-ACP + H+ + Malonyl-[acyl-carrier protein] -> acyl carrier protein + Acetoacetyl-ACP + CO2 | cytoplasm | 2.3.1.41 | - | -